Xylene degradation - Mycolicibacterium mageritense
KEGG pathway mmat00622
Organism: Mycolicibacterium mageritense (Prokaryotes > Bacteria > Actinomycetota > Mycolicibacterium)
Genes are placed on KEGG's reference pathway by orthology. The organism may not use every step.
Class: Metabolism > Xenobiotics biodegradation and metabolism

Reactions
p-Tolualdehyde => Toluate. p-Tolualdehyde + NADP+ + H2O <=> Toluate + NADPH + H+ (R05289, EC 1.2.1.28). Catalysed by benzaldehyde dehydrogenase (NAD): MMAGJ_16920.
2-Methylbenzaldehyde => o-Toluate. 2-Methylbenzaldehyde + NADP+ + H2O <=> o-Toluate + NADPH + H+ (R05663, EC 1.2.1.28). Catalysed by benzaldehyde dehydrogenase (NAD): MMAGJ_16920.
3-Methylbenzaldehyde => m-Methylbenzoate. 3-Methylbenzaldehyde + NADP+ + H2O <=> m-Methylbenzoate + NADPH + H+ (R05664, EC 1.2.1.28). Catalysed by benzaldehyde dehydrogenase (NAD): MMAGJ_16920.
4-Hydroxy-2-oxopentanoate => Pyruvate + Acetaldehyde. Acetaldehyde + Pyruvate <=> 4-Hydroxy-2-oxopentanoate (R00750, EC 4.1.3.39). Catalysed by 4-hydroxy 2-oxovalerate aldolase: bphI-2 (MMAGJ_34850), mhpE (MMAGJ_45410).
Acetaldehyde <=> Acetyl-CoA. Acetaldehyde + CoA + NAD+ <=> Acetyl-CoA + NADH + H+ (R00228, EC 1.2.1.10). Catalysed by acetaldehyde dehydrogenase: mhpF_1 (MMAGJ_34840), mhpF_2 (MMAGJ_45400).
cis-1,2-Dihydroxy-4-methylcyclohexa-3,5-diene-1-carboxylate => 4-Methylcatechol. cis-1,2-Dihydroxy-4-methylcyclohexa-3,5-diene-1-carboxylate + NAD+ <=> 4-Methylcatechol + CO2 + NADH + H+ (R05292, EC 1.3.1.67). Catalysed by dihydroxycyclohexadiene carboxylate dehydrogenase: benD (MMAGJ_52720).
1,2-Dihydroxy-6-methylcyclohexa-3,5-dienecarboxylate => 2,3-Dihydroxytoluene. 1,2-Dihydroxy-6-methylcyclohexa-3,5-dienecarboxylate + NAD+ <=> 2,3-Dihydroxytoluene + NADH + CO2 + H+ (R05314, EC 1.3.1.68). Catalysed by dihydroxycyclohexadiene carboxylate dehydrogenase: benD.
1,6-Dihydroxy-5-methylcyclohexa-2,4-dienecarboxylate => 2,3-Dihydroxytoluene. 1,6-Dihydroxy-5-methylcyclohexa-2,4-dienecarboxylate + NAD+ <=> 2,3-Dihydroxytoluene + CO2 + NADH + H+ (R05309, EC 1.3.1.-). Catalysed by dihydroxycyclohexadiene carboxylate dehydrogenase: benD.
cis-1,2-Dihydroxy-4-methylcyclohexa-3,5-diene-1-carboxylate => 4-Methylcatechol. cis-1,2-Dihydroxy-4-methylcyclohexa-3,5-diene-1-carboxylate + NADP+ <=> 4-Methylcatechol + CO2 + NADPH + H+ (R05293, EC 1.3.1.67). Catalysed by dihydroxycyclohexadiene carboxylate dehydrogenase: benD.

Modules complete in this genome
Benzoate degradation, benzoate => catechol / methylbenzoate => methylcatechol (M00551)
